Selenocysteinyl-tRNA(Sec) biosynthesis in Formicincola oecophyllae

Class: Aminoacyl-tRNA biosynthesis. Proteins placed by automatic annotation (unreviewed entries).

Sub-pathway: L-seryl-tRNA(Sec) from L-serine and tRNA(Sec)
Step 1 of 1: serine--tRNA ligase (EC 6.1.1.11). Genes: serS (E3E12_06245, A0A4Y6U8S0)
  tRNA(Ser) + L-serine + ATP = L-seryl-tRNA(Ser) + AMP + diphosphate + H(+) [RHEA:12292]
  tRNA(Sec) + L-serine + ATP = L-seryl-tRNA(Sec) + AMP + diphosphate + H(+) [RHEA:42580]
